IMP biosynthesis via de novo pathway in Methanobacterium paludis

Class: Purine metabolism. Proteins placed by automatic annotation (unreviewed entries).

Sub-pathway: 5-amino-1-(5-phospho-D-ribosyl)imidazole from N(2)-formyl-N(1)-(5-phospho-D-ribosyl)glycinamide
Step 1 of 2: phosphoribosylformylglycinamidine synthase (EC 6.3.5.3). Genes: purS (MSWAN_0496, F6D4Q0), purL (MSWAN_2332, F6D5W7)
  N(2)-formyl-N(1)-(5-phospho-beta-D-ribosyl)glycinamide + L-glutamine + ATP + H2O = 2-formamido-N(1)-(5-O-phospho-beta-D-ribosyl)acetamidine + L-glutamate + ADP + phosphate + H(+) [RHEA:17129]
Step 1 of 2: phosphoribosylformylglycinamidine synthase (EC 6.3.5.3); glutaminase (EC 3.5.1.2). Genes: purQ (MSWAN_0495, F6D4P9)
  N(2)-formyl-N(1)-(5-phospho-beta-D-ribosyl)glycinamide + L-glutamine + ATP + H2O = 2-formamido-N(1)-(5-O-phospho-beta-D-ribosyl)acetamidine + L-glutamate + ADP + phosphate + H(+) [RHEA:17129]
  L-glutamine + H2O = L-glutamate + NH4(+) [RHEA:15889]
Step 2 of 2: phosphoribosylformylglycinamidine cyclo-ligase (EC 6.3.3.1). Genes: purM (MSWAN_2100, F6D2X9)
  2-formamido-N(1)-(5-O-phospho-beta-D-ribosyl)acetamidine + ATP = 5-amino-1-(5-phospho-beta-D-ribosyl)imidazole + ADP + phosphate + H(+) [RHEA:23032]

Sub-pathway: 5-amino-1-(5-phospho-D-ribosyl)imidazole-4-carboxylate from 5-amino-1-(5-phospho-D-ribosyl)imidazole (N5-CAIR route)
Step 2 of 2: 5-(carboxyamino)imidazole ribonucleotide mutase (EC 5.4.99.18). Genes: purE (MSWAN_2307, F6D5G0)
  5-carboxyamino-1-(5-phospho-D-ribosyl)imidazole + H(+) = 5-amino-1-(5-phospho-D-ribosyl)imidazole-4-carboxylate [RHEA:13193]

Sub-pathway: 5-amino-1-(5-phospho-D-ribosyl)imidazole-4-carboxamide from 5-amino-1-(5-phospho-D-ribosyl)imidazole-4-carboxylate
Step 1 of 2: phosphoribosylaminoimidazolesuccinocarboxamide synthase (EC 6.3.2.6). Genes: purC (MSWAN_0497, F6D4Q1)
  5-amino-1-(5-phospho-D-ribosyl)imidazole-4-carboxylate + L-aspartate + ATP = (2S)-2-[5-amino-1-(5-phospho-beta-D-ribosyl)imidazole-4-carboxamido]succinate + ADP + phosphate + 2 H(+) [RHEA:22628]
Step 2 of 2: adenylosuccinate lyase (EC 4.3.2.2). Genes: MSWAN_0098 (F6D7R6)
  (2S)-2-[5-amino-1-(5-phospho-beta-D-ribosyl)imidazole-4-carboxamido]succinate = 5-amino-1-(5-phospho-beta-D-ribosyl)imidazole-4-carboxamide + fumarate [RHEA:23920]
  N(6)-(1,2-dicarboxyethyl)-AMP = fumarate + AMP [RHEA:16853]

Sub-pathway: 5-formamido-1-(5-phospho-D-ribosyl)imidazole-4-carboxamide from 5-amino-1-(5-phospho-D-ribosyl)imidazole-4-carboxamide (formate route)
Step 1 of 1: formate--phosphoribosylaminoimidazolecarboxamide ligase (EC 6.3.4.23). Genes: purP (MSWAN_2096, F6D2X5)
  5-amino-1-(5-phospho-beta-D-ribosyl)imidazole-4-carboxamide + formate + ATP = 5-formamido-1-(5-phospho-D-ribosyl)imidazole-4-carboxamide + ADP + phosphate [RHEA:24836]

Sub-pathway: IMP from 5-formamido-1-(5-phospho-D-ribosyl)imidazole-4-carboxamide
Step 1 of 1: IMP cyclohydrolase (EC 3.5.4.10). Genes: purO (MSWAN_0208, F6D1M6)
  IMP + H2O = 5-formamido-1-(5-phospho-D-ribosyl)imidazole-4-carboxamide [RHEA:18445]

Sub-pathway: N(1)-(5-phospho-D-ribosyl)glycinamide from 5-phospho-alpha-D-ribose 1-diphosphate
Step 1 of 2: amidophosphoribosyltransferase (EC 2.4.2.14). Genes: purF (MSWAN_0509, F6D4R3)
  5-phospho-beta-D-ribosylamine + L-glutamate + diphosphate = 5-phospho-alpha-D-ribose 1-diphosphate + L-glutamine + H2O [RHEA:14905]
Step 2 of 2: phosphoribosylamine--glycine ligase (EC 6.3.4.13). Genes: purD (MSWAN_2436, F6D6Y2)
  5-phospho-beta-D-ribosylamine + glycine + ATP = N(1)-(5-phospho-beta-D-ribosyl)glycinamide + ADP + phosphate + H(+) [RHEA:17453]
